Acetyl-CoA biosynthesis in Swaminathania salitolerans

Class: Metabolic intermediate biosynthesis. Proteins placed by automatic annotation (unreviewed entries).

Sub-pathway: acetyl-CoA from acetate
Step 1 of 2: acetate kinase (EC 2.7.2.1). Genes: ackA (SSA02_11520, A0A511BNS8)
  acetate + ATP = acetyl phosphate + ADP [RHEA:11352]
